Thiamine metabolism in Pediculus humanus subsp. corporis
Subsystem of Path2Models BMID000000141466, a genome-scale metabolic model of Pediculus humanus subsp. corporis. It holds 6 reactions and 3 genes.
The model assigns no subsystems; reactions are grouped by the KEGG pathway of their KEGG reaction, so a group may be only a fragment of its pathway. Arrows are two-way because the pipeline did not curate directions.

1. ATP:thiamine-diphosphate phosphotransferase (MNXR55955_i), EC 2.7.4.15, 2.7.6.2
   Thiamin triphosphate + ADP <-> ATP + Thiamine diphosphate  (intracellular)
   Genes: Phum_PHUM522680

2. Thiamin diphosphate phosphohydrolase (MNXR55934_i), EC 3.6.1.15
   H2O + Thiamine diphosphate <-> H(+) + thiamine(1+) monophosphate(2-) + phosphate  (intracellular)
   Genes: Phum_PHUM219800

3. ATP:thiamin-phosphate phosphotransferase (MNXR55959_i), EC 2.7.4.16
   ATP + thiamine(1+) monophosphate(2-) <-> ADP + Thiamine diphosphate  (intracellular)
   Genes: Phum_PHUM219800

4. ATP:thiamine diphosphotransferase (MNXR59170_i), EC 2.7.6.2
   H(+) + AMP + Thiamine diphosphate <-> ATP + Thiamine  (intracellular)
   Genes: Phum_PHUM522680

5. Thiamin-triphosphate phosphohydrolase (MNXR55944_i), EC 3.6.1.28
   Thiamin triphosphate + H2O <-> H(+) + Thiamine diphosphate + phosphate  (intracellular)
   Genes: Phum_PHUM522680

6. L-cysteine:[ThiI] sulfurtransferase (MNXR48815_i), EC 2.8.1.7
   L-cysteine zwitterion + [Enzyme]-cysteine <-> L-alanine zwitterion + [Enzyme]-S-sulfanylcysteine  (intracellular)
   Genes: Phum_PHUM507340

Genes: Phum_PHUM522680, Phum_PHUM219800, Phum_PHUM507340